# Nutrient uptake > sulfur assimilation > sulfite detoxification

Organism: Chlamydomonas reinhardtii
Source: MapMan bin assignment (PLAZA 5.0)

Nutrient uptake > sulfur assimilation > sulfite detoxification > sulfite oxidase (1):
CHLRE_04g217929v5

Identifier: 25.2.2
Parent bin: Nutrient uptake > sulfur assimilation
Child terms with annotated genes: Nutrient uptake > sulfur assimilation > sulfite detoxification > sulfite oxidase (1)
